Organism: Cocleimonas flava. Proteins placed by automatic annotation (unreviewed entries).

Sub-pathway: myo-inositol from D-glucose 6-phosphate
Step 2 of 2: inositol-phosphate phosphatase (EC 3.1.3.25). Genes: EV695_1392 (A0A4R1EZH6)
  a myo-inositol phosphate + H2O = myo-inositol + phosphate [RHEA:24056]

Pathway: myo-inositol biosynthesis (polyol metabolism) in Cocleimonas flava.
